Cysteine Metabolism in Sanguibacter marinus DSM 19083
Subsystem of EMBL GEMs Sanguibacter marinus DSM 19083, a genome-scale metabolic model of Sanguibacter marinus DSM 19083. It holds 9 reactions and 15 genes.
The model file names no subsystems; reactions are grouped by the subsystem or pathway that their identifiers have in BiGG, VMH, KEGG or MetaCyc, so a group may be only a fragment of its pathway.

1. Alanyl aminopeptidase (cys-gly), EC 3.4.13.18
   Cys-Gly + H2O → L-Cysteine + Glycine  (cytosol)
   Genes: WP_093375205.1 or WP_093376686.1

2. Sulfate adenyltransferase, EC 2.7.7.4
   ATP + GTP + H2O + Sulfate → Adenosine 5'-phosphosulfate + GDP + Phosphate + Diphosphate  (cytosol)
   Genes: WP_093374598.1 or (WP_093374958.1 and WP_093374960.1)

3. Adenylyl-sulfate kinase, EC 2.7.1.25
   Adenosine 5'-phosphosulfate + ATP → ADP + H+ + 3'-Phosphoadenylyl sulfate  (cytosol)
   Genes: WP_093377856.1 or (WP_093374958.1 and WP_093374960.1)

4. Phosphoadenylyl-sulfate reductase (thioredoxin), EC 1.8.4.8
   3'-Phosphoadenylyl sulfate + Reduced thioredoxin → 2 H+ + Adenosine 3',5'-bisphosphate + Sulfite + Oxidized thioredoxin  (cytosol)
   Genes: WP_093374962.1 or WP_093379367.1

5. 3',5'-bisphosphate nucleotidase, EC 3.1.3.7
   H2O + Adenosine 3',5'-bisphosphate → AMP + Phosphate  (cytosol)
   Genes: WP_093379025.1

6. Serine O-acetyltransferase, EC 2.3.1.30
   Acetyl-CoA + L-Serine ⇌ O-Acetyl-L-serine + Coenzyme A  (cytosol)
   Genes: WP_093374793.1 or WP_093375235.1 or WP_093377880.1

7. Cysteine synthase, EC 2.5.1.65
   O-Acetyl-L-serine + Hydrogen sulfide → Acetate + L-Cysteine + H+  (cytosol)
   Genes: WP_093374896.1 or WP_093375237.1

8. O-acetyl-L-serine sulfhydrylase, EC 2.5.1.47
   O-Acetyl-L-serine + Thiosulfate → Acetate + S-Sulfo-L-cysteine  (cytosol)
   Genes: WP_093374896.1 or WP_093377806.1

9. S-sulfo-L-cysteine sulfite lyase
   2 Reduced glutathione + S-Sulfo-L-cysteine → L-Cysteine + Oxidized glutathione + H+ + Sulfite  (cytosol)